EMBL GEMs Duganella zoogloeoides ATCC 25935: Alanine and Aspartate Metabolism
Organism: Duganella zoogloeoides ATCC 25935
8 reactions and 13 genes.
The model file names no subsystems; reactions are grouped by the subsystem or pathway that their identifiers have in BiGG, VMH, KEGG or MetaCyc, so a group may be only a fragment of its pathway.

- L-Alanine <-> D-Alanine in the cytosol. Alanine racemase (EC 5.1.1.1), encoded by alr [WP_019922114_1].
- D-Alanine + FAD + H2O -> FADH2 + Ammonium + Pyruvate in the cytosol. D-Amino acid dehydrogenase (EC 1.4.99.1), encoded by F460_RS0101580 [WP_019919934_1].
- 2-Oxoglutarate + L-Alanine <-> L-Glutamate + Pyruvate in the cytosol. L-alanine transaminase (EC 2.6.1.2), encoded by F460_RS0111920 [WP_019921944_1] or F460_RS0115335 [WP_026637420_1] or WP_084669817.1.
- 2-Oxoglutarate + L-Aspartate <-> L-Glutamate + Oxaloacetate in the cytosol. Aspartate transaminase (EC 2.6.1.1), encoded by F460_RS0106910 [WP_019920960_1] or F460_RS0111900 [WP_019921940_1] or F460_RS0101800 [WP_026636938_1] or F460_RS0105740 [WP_026637083_1] or F460_RS0115335 [WP_026637420_1].
- 4-Phospho-L-aspartate + H+ + NADPH -> L-Aspartate 4-semialdehyde + NADP+ + Phosphate in the cytosol. Aspartate semialdehyde dehydrogenase  irreversible (EC 1.2.1.11), encoded by asd [WP_040377917_1].
- L-Asparagine + H2O -> L-Aspartate + Ammonium in the cytosol. L-asparaginase (EC 3.5.1.38), encoded by WP_019922162.1 or F460_RS0125285 [WP_019924554_1].
- L-Aspartate + H2O + O2 -> Hydrogen peroxide + Ammonium + Oxaloacetate in the cytosol. L-aspartate oxidase (EC 1.4.3.2), encoded by nadB [WP_019921115_1].
- L-Asparagine + H2O -> L-Aspartate + Ammonium in the periplasm. L-asparaginase (EC 3.5.1.38), encoded by WP_019922162.1.

Genes: alr, F460_RS0111920, F460_RS0115335, WP_084669817.1, asd, WP_019922162.1, F460_RS0125285, nadB, F460_RS0106910, F460_RS0111900, F460_RS0101800, F460_RS0105740, F460_RS0101580